Organism: Sclerotinia trifoliorum. Proteins placed by automatic annotation (unreviewed entries).

Sub-pathway: 2-dehydro-3-deoxy-D-gluconate from pectin
Step 1 of 5: pectinesterase (EC 3.1.1.11). Genes: SCLTRI_LOCUS516 (A0A8H2VLK1), SCLTRI_LOCUS8064 (A0A8H2W0F8), SCLTRI_LOCUS7124 (A0A8H2ZQ21), SCLTRI_LOCUS3882 (A0A8H2ZRN3)
  [(1->4)-alpha-D-galacturonosyl methyl ester](n) + n H2O = [(1->4)-alpha-D-galacturonosyl](n) + n methanol + n H(+) [RHEA:22380]

Not placed at a step:
Other members. Genes: SCLTRI_LOCUS416 (A0A8H2ZK36)

Pathway: pectin degradation (glycan metabolism) in Sclerotinia trifoliorum.
